Glycolysis in Sphingorhabdus contaminans

Class: Carbohydrate degradation. Proteins placed by automatic annotation (unreviewed entries).

Sub-pathway: D-glyceraldehyde 3-phosphate and glycerone phosphate from D-glucose
Step 2 of 4: glucose-6-phosphate isomerase (EC 5.3.1.9). Genes: pgi (FOM92_04435, A0A553WIZ0)
  alpha-D-glucose 6-phosphate = beta-D-fructose 6-phosphate [RHEA:11816]

Sub-pathway: D-glyceraldehyde 3-phosphate from glycerone phosphate
Step 1 of 1: triose-phosphate isomerase (EC 5.3.1.1). Genes: tpiA (FOM92_04260, A0A553WIX6)
  D-glyceraldehyde 3-phosphate = dihydroxyacetone phosphate [RHEA:18585]

Sub-pathway: pyruvate from D-glyceraldehyde 3-phosphate
Step 2 of 5: phosphoglycerate kinase (EC 2.7.2.3). Genes: pgk (FOM92_04060, A0A553WIU0)
  (2R)-3-phosphoglycerate + ATP = (2R)-3-phospho-glyceroyl phosphate + ADP [RHEA:14801]
Step 3 of 5: phosphoglycerate mutase (2,3-diphosphoglycerate-dependent) (EC 5.4.2.11); phosphoglycerate mutase (2,3-diphosphoglycerate-independent) (EC 5.4.2.12). Genes: gpmA (FOM92_13270, A0A553WBM6)
  (2R)-2-phosphoglycerate = (2R)-3-phosphoglycerate [RHEA:15901]
Step 4 of 5: phosphopyruvate hydratase (EC 4.2.1.11). Genes: eno (FOM92_03450, A0A553WII4)
  (2R)-2-phosphoglycerate = phosphoenolpyruvate + H2O [RHEA:10164]
Step 5 of 5: pyruvate kinase (EC 2.7.1.40). Genes: pyk (FOM92_14230, A0A553WC46)
  pyruvate + ATP = phosphoenolpyruvate + ADP + H(+) [RHEA:18157]

Not placed at a step:
Other members. Genes: FOM92_04065 (A0A553WIR5)
